Organism: Leptospira weilii serovar Ranarum str. ICFT. Proteins placed by automatic annotation (unreviewed entries).

Member: D-alanine--D-alanine ligase (EC 6.3.2.4). Genes: ddl (LEP1GSC060_1266, N1WJU4)
  2 D-alanine + ATP = D-alanyl-D-alanine + ADP + phosphate + H(+) [RHEA:11224]
Member: UDP-N-acetylmuramate dehydrogenase (EC 1.3.1.98). Genes: murB (LEP1GSC060_2657, N1WCC8)
  UDP-N-acetyl-alpha-D-muramate + NADP(+) = UDP-N-acetyl-3-O-(1-carboxyvinyl)-alpha-D-glucosamine + NADPH + H(+) [RHEA:12248]
Member: glutamate racemase (EC 5.1.1.3). Genes: murI (LEP1GSC060_0829, N1WFA0)
  L-glutamate = D-glutamate [RHEA:12813]
Member: UDP-N-acetylmuramoyl-L-alanine--D-glutamate ligase (EC 6.3.2.9). Genes: murD (LEP1GSC060_0426, N1WR43)
  UDP-N-acetyl-alpha-D-muramoyl-L-alanine + D-glutamate + ATP = UDP-N-acetyl-alpha-D-muramoyl-L-alanyl-D-glutamate + ADP + phosphate + H(+) [RHEA:16429]
Member: UDP-N-acetylglucosamine 1-carboxyvinyltransferase (EC 2.5.1.7). Genes: murA (LEP1GSC060_3250, N1WI19)
  phosphoenolpyruvate + UDP-N-acetyl-alpha-D-glucosamine = UDP-N-acetyl-3-O-(1-carboxyvinyl)-alpha-D-glucosamine + phosphate [RHEA:18681]
Member: UDP-N-acetylmuramate--L-alanine ligase (EC 6.3.2.8). Genes: murC (LEP1GSC060_0632, N1WBV2)
  UDP-N-acetyl-alpha-D-muramate + L-alanine + ATP = UDP-N-acetyl-alpha-D-muramoyl-L-alanine + ADP + phosphate + H(+) [RHEA:23372]
Member: UDP-N-acetylmuramoyl-L-alanyl-D-glutamate--2,6-diaminopimelate ligase (EC 6.3.2.13). Genes: murE (LEP1GSC060_0628, N1WFG7)
  UDP-N-acetyl-alpha-D-muramoyl-L-alanyl-D-glutamate + meso-2,6-diaminopimelate + ATP = UDP-N-acetyl-alpha-D-muramoyl-L-alanyl-gamma-D-glutamyl-meso-2,6-diaminopimelate + ADP + phosphate + H(+) [RHEA:23676]
Member: UDP-N-acetylmuramoyl-tripeptide--D-alanyl-D-alanine ligase (EC 6.3.2.10). Genes: murF (LEP1GSC060_1747, N1WQR6)
  D-alanyl-D-alanine + UDP-N-acetyl-alpha-D-muramoyl-L-alanyl-gamma-D-glutamyl-meso-2,6-diaminopimelate + ATP = UDP-N-acetyl-alpha-D-muramoyl-L-alanyl-gamma-D-glutamyl-meso-2,6-diaminopimeloyl-D-alanyl-D-alanine + ADP + phosphate + H(+) [RHEA:28374]
Member: phospho-N-acetylmuramoyl-pentapeptide-transferase (EC 2.7.8.13). Genes: mraY (LEP1GSC060_0629, N1WK49)
  UDP-N-acetyl-alpha-D-muramoyl-L-alanyl-gamma-D-glutamyl-meso-2,6-diaminopimeloyl-D-alanyl-D-alanine + di-trans,octa-cis-undecaprenyl phosphate = di-trans,octa-cis-undecaprenyl diphospho-N-acetyl-alpha-D-muramoyl-L-alanyl-D-glutamyl-meso-2,6-diaminopimeloyl-D-alanyl-D-alanine + UMP [RHEA:28386]
Member: undecaprenyldiphospho-muramoylpentapeptide beta-N-acetylglucosaminyltransferase (EC 2.4.1.227). Genes: murG (LEP1GSC060_0631, N1WBV8)
  di-trans,octa-cis-undecaprenyl diphospho-N-acetyl-alpha-D-muramoyl-L-alanyl-D-glutamyl-meso-2,6-diaminopimeloyl-D-alanyl-D-alanine + UDP-N-acetyl-alpha-D-glucosamine = di-trans,octa-cis-undecaprenyl diphospho-[N-acetyl-alpha-D-glucosaminyl-(1->4)]-N-acetyl-alpha-D-muramoyl-L-alanyl-D-glutamyl-meso-2,6-diaminopimeloyl-D-alanyl-D-alanine + UDP + H(+) [RHEA:31227]
Other members. Genes: mviN (LEP1GSC060_1447, N1WGA5)

Pathway: peptidoglycan biosynthesis (cell wall biogenesis) in Leptospira weilii serovar Ranarum str. ICFT.
